Organism: Lupinus albus
Source: MapMan bin assignment (PLAZA 5.0)

Genes assigned to this bin (6):
Lalb_Chr19g0124611, Lalb_Chr01g0023021, Lalb_Chr18g0054581, Lalb_Chr12g0202961, Lalb_Chr25g0285841, Lalb_Chr15g0086121

MapMan bin: RNA biosynthesis > transcriptional regulation > bZIP  transcription factor superfamily > transcription factor (DOG)
Identifier: 15.5.4.2
Parent bin: RNA biosynthesis > transcriptional regulation > bZIP  transcription factor superfamily
